MapMan bin: Protein modification > phosphorylation > TKL protein kinase superfamily > LRR-VIII protein kinase families > protein kinase (LRR-VIII-2)
Species: Phyllostachys edulis
Database: MapMan bin assignment (PLAZA 5.0)
Identifier: 18.4.1.8.2
Parent bin: Protein modification > phosphorylation > TKL protein kinase superfamily > LRR-VIII protein kinase families

Genes assigned to this bin (11):
- PH02Gene16591
- PH02Gene16586
- PH02Gene16584
- PH02Gene16593
- PH02Gene40656
- PH02Gene16589
- PH02Gene01786
- PH02Gene16587
- PH02Gene01790
- PH02Gene22010
- PH02Gene01788
